Methane metabolism in Kocuria rhizophila P7 4
Subsystem of AGORA2 Kocuria rhizophila P7 4, a genome-scale metabolic model of Kocuria rhizophila P7 4, version 2.01. It holds 3 reactions and 2 genes.
Reactions are grouped by the subsystem they have in other AGORA2 strains.

1. alpha,beta-Dihydroxyethyl-TPP:formaldehyde glycolaldehydetransferase (FALDGAT)
   alpha,beta-Dihydroxyethyl-ThDP + formaldehyde <=> glycerone + H+ + Thiamine diphosphate  (cytoplasm)
   Genes: WP_019310669.1

2. D-Xylulose-5-phosphate:formaldehyde glycolaldehydetransferase (X5PGAT)
   formaldehyde + D-xylulose 5-phosphate(2-) <=> glycerone + Glyceraldehyde 3-phosphate  (cytoplasm)
   Genes: WP_019310669.1

3. S-(hydroxymethyl)glutathione:NADP+ oxidoreductase (SHMGTyOX), EC 1.1.1.284
   S-(hydroxymethyl)glutathione(1-) + NADP+ <=> S-formylglutathionate(1-) + H+ + NADPH  (cytoplasm)
   Genes: WP_019310707.1
   MetaNetX MNXR8605

Genes: WP_019310669.1, WP_019310707.1